Organism: Rattus norvegicus (translated from human by orthology)

Regulation collected from pathway and interaction resources:
- A0A0G2JSI8 regulates transcription of [this gene product] [HTRIdb; PMID 20610535]
- Foxp3 regulates transcription of [this gene product] [HTRIdb; PMID 20554955]
- Runx1 regulates transcription of [this gene product] [PAZAR, ReMap, DoRothEA confidence B; PMID 20019798]

Target: Serinc5
Identifier: A0A8I6G3K7